Gut microbiome atlas model msp_0653: Pyruvate metabolism
Organism: Muribaculaceae bacterium sp2 (metagenomic species pangenome msp_0653)
11 reactions.
The model file names no subsystems; reactions are grouped by the subsystem or pathway that their identifiers have in BiGG, VMH, KEGG or MetaCyc, so a group may be only a fragment of its pathway.

- NAD + L-Malate <=> NADH + CO2 + Pyruvate in the cytosol. (S)-Malate:NADP+ oxidoreductase(oxaloacetate-decarboxylating) (EC 1.1.1.38, 1.1.1.39, 1.1.1.40, 4.1.1.3), no gene assigned.
- H2O + ATP + Pyruvate => Phosphate + AMP + Phosphoenolpyruvate + H+ in the cytosol. ATP:pyruvate,water phosphotransferase (EC 2.7.9.2), no gene assigned.
- PPi + AMP + Phosphoenolpyruvate => ATP + Phosphate + Pyruvate + H+ in the cytosol. ATP:pyruvate,orthophosphate phosphotransferase (EC 2.7.9.1), no gene assigned.
- NADP + L-Malate <=> NADPH + CO2 + Pyruvate in the cytosol. (S)-Malate:NADP+ oxidoreductase(oxaloacetate-decarboxylating) (EC 1.1.1.38, 1.1.1.39, 1.1.1.40, 4.1.1.3), no gene assigned.
- Phosphoenolpyruvate + NDP => Pyruvate + NTP in the cytosol. NTP:pyruvate O2-phosphotransferase (EC 2.7.1.40), no gene assigned.
- Oxaloacetate + H+ => CO2 + Pyruvate in the cytosol. Oxaloacetate carboxy-lyase (EC 4.1.1.3), no gene assigned.
- CoA + Acetyl adenylate => AMP + Acetyl-CoA in the cytosol. Acetyl adenylate:CoA ligase (AMP-forming) (EC 6.2.1.1), no gene assigned.
- H2O + Acetyl-CoA => CoA + Acetate + H+ in the cytosol. Acetyl-CoA hydrolase (EC 3.1.2.1), no gene assigned.
- PPi + Acetyl adenylate => ATP + Acetate + H+ in the cytosol. Acetate:CoA ligase (AMP-forming) (EC 6.2.1.1), no gene assigned.
- H2O + (R)-S-Lactoylglutathione => GSH + H+ + D-Lactate in the cytosol. S-(2-Hydroxyacyl)glutathione hydrolase (EC 3.1.2.6), no gene assigned.
- NADH + H+ + 2-Oxopropanal => NAD + D-Lactaldehyde in the cytosol. (R)-Lactaldehyde:NAD+ oxidoreductase (EC 1.1.1.78, 1.1.1.79, 1.1.1.21), no gene assigned.